HBZ
Organism: Homo sapiens
Evidence: text mining, prediction, high-throughput screens or automatic expansion of pathway diagrams; not curated as such by hand
Identifier: P02008
Protein name: Hemoglobin subunit zeta

Text-mined or predicted regulation:
1. JUND (Transcription factor JunD) induces transcription of HBZ [ExTRI; PMID 22553204, 22696638, 24872589]
2. JUN (Transcription factor Jun) induces transcription of HBZ [ExTRI; PMID 15592508, 24336657]
3. RUNX1 (Runt-related transcription factor 1) induces transcription of HBZ [ExTRI; PMID 21705495]
4. ZNF274 (Neurotrophin receptor-interacting factor homolog) induces transcription of HBZ [ExTRI; PMID 20133935]
5. Transcription factors without a cited paper, each regulates transcription of HBZ: CEBPA, STAT1, TFAP2C [PAZAR, DoRothEA confidence D]; E2F1 [RegNetwork, TRED, DoRothEA confidence D]; FOXA2, HDAC2, HNF4A, HNF4G, RXRA [ENCODE-distal]